N(7)-methylguanine-tRNA biosynthesis in Candidatus Photodesmus katoptron Akat1

Class: tRNA modification. Proteins placed by automatic annotation (unreviewed entries).

Member: tRNA (guanine(46)-N(7))-methyltransferase (EC 2.1.1.33). Genes: trmB (O1U_0556, S3DZB3)
  guanosine(46) in tRNA + S-adenosyl-L-methionine = N(7)-methylguanosine(46) in tRNA + S-adenosyl-L-homocysteine [RHEA:42708]
